EMBL GEMs Chlamydia ibidis 10 1398 6: Nucleotide Salvage Pathway
Organism: Chlamydia ibidis 10 1398 6
68 reactions and 17 genes.
The model file names no subsystems; reactions are grouped by the subsystem or pathway that their identifiers have in BiGG, VMH, KEGG or MetaCyc, so a group may be only a fragment of its pathway.

reaction | equation | compartment | EC | gene rule | PMID
ADK1: Adenylate kinase | AMP + ATP <=> 2 ADP | cytosol | 2.7.4.3 | WP_020370158.1 | -
AMPN: AMP nucleosidase | AMP + H2O => Adenine + Alpha-D-Ribose 5-phosphate | cytosol | 3.2.2.4 | WP_035392395.1 | -
ADPT: Adenine phosphoribosyltransferase | Adenine + 5-Phospho-alpha-D-ribose 1-diphosphate => AMP + Diphosphate | cytosol | 2.4.2.8 | - | -
PUNP2: Purine-nucleoside phosphorylase (Deoxyadenosine) | Deoxyadenosine + Phosphate <=> 2-Deoxy-D-ribose 1-phosphate + Adenine | cytosol | 2.4.2.1 | - | -
PUNP6: Purine-nucleoside phosphorylase (Deoxyinosine) | Deoxyinosine + Phosphate <=> 2-Deoxy-D-ribose 1-phosphate + Hypoxanthine | cytosol | 2.4.2.4 | - | -
HXPRT: Hypoxanthine phosphoribosyltransferase (Hypoxanthine) | Hypoxanthine + 5-Phospho-alpha-D-ribose 1-diphosphate => IMP + Diphosphate | cytosol | 2.4.2.8 | WP_020370872.1 | -
NTD11: 5'-nucleotidase (IMP) | H2O + IMP => Inosine + Phosphate | cytosol | 3.1.3.5 | WP_020370144.1 | -
INSK: Insosine kinase | ATP + Inosine => ADP + H+ + IMP | cytosol | 2.7.1.73 | - | -
ATPHs: ATP amine hydrolysis (spontaneous) | ATP + H+ + H2O => ITP + Ammonium | cytosol | 3.5.4.18 | none (spontaneous) | -
NTPP9: Nucleoside triphosphate pyrophosphorylase (itp) | H2O + ITP => H+ + IMP + Diphosphate | cytosol | 3.6.1.8 | WP_020370013.1 or WP_020370692.1 | -
CSND: Cytosine deaminase | Cytosine + H+ + H2O => Ammonium + Uracil | cytosol | 3.5.4.1 | WP_020370467.1 | -
UPPRT: Uracil phosphoribosyltransferase | 5-Phospho-alpha-D-ribose 1-diphosphate + Uracil => Diphosphate + UMP | cytosol | 2.4.2.9 | - | -
NTD2: 5'-nucleotidase (UMP) | H2O + UMP => Phosphate + Uridine | cytosol | 3.1.3.5 | WP_020370144.1 | -
URIK1: Uridine kinase  ATPUridine | ATP + Uridine => ADP + H+ + UMP | cytosol | 2.7.1.48 | - | -
UMPK: UMP kinase | ATP + UMP <=> ADP + UDP | cytosol | 2.7.4.4 | WP_020370762.1 or WP_020370894.1 | -
CYTK1: Cytidylate kinase (CMP) | ATP + CMP <=> ADP + CDP | cytosol | 2.7.4.25 | WP_020370894.1 | -
NDPK3: Nucleoside-diphosphate kinase (ATP:CDP) | ATP + CDP <=> ADP + CTP | cytosol | 2.7.4.6 | WP_020370838.1 | -
NTPP4: Nucleoside triphosphate pyrophosphorylase (ctp) | CTP + H2O => CMP + H+ + Diphosphate | cytosol | 3.6.1.8 | WP_020370013.1 | -
RNTR3: Ribonucleoside triphosphate reductase  CTP | CTP + Reduced thioredoxin => DCTP + H2O + Oxidized thioredoxin | cytosol | 1.17.4.2 | WP_020370800.1 | -
DCTPD: DCTP deaminase | DCTP + H+ + H2O => DUTP + Ammonium | cytosol | 3.5.4.13 | WP_020370020.1 | -
DUTPDP: DUTP diphosphatase | DUTP + H2O => DUMP + H+ + Diphosphate | cytosol | 3.6.1.23 | WP_020370013.1 or WP_020370321.1 | -
NTD1: 5'-nucleotidase (dUMP) | DUMP + H2O => Deoxyuridine + Phosphate | cytosol | 3.1.3.89 | WP_020370144.1 | -
DURIK1: Deoxyuridine kinase (ATP:Deoxyuridine) | ATP + Deoxyuridine => ADP + DUMP + H+ | cytosol | 2.7.1.21 | - | -
TMDS: Thymidylate synthase | DUMP + 5,10-Methylenetetrahydrofolate => 7,8-Dihydrofolate + DTMP | cytosol | 2.1.1.45 | - | -
DTMPK: DTMP kinase | ATP + DTMP <=> ADP + DTDP | cytosol | 2.7.4.9 | WP_020370132.1 | -
NDPK4: Nucleoside-diphosphate kinase (ATP:dTDP) | ATP + DTDP <=> ADP + DTTP | cytosol | 2.7.4.6 | WP_020370838.1 | -
NTPP7: Nucleoside triphosphate pyrophosphorylase (dttp) | DTTP + H2O => DTMP + H+ + Diphosphate | cytosol | 3.6.1.19 | WP_020370013.1 | -
URIDK2r: Uridylate kinase (dUMP) | ATP + DUMP <=> ADP + DUDP | cytosol | 2.7.4.9 | WP_020370132.1 or WP_020370762.1 or WP_020370894.1 | -
NDPK6: Nucleoside-diphosphate kinase (ATP:dUDP) | ATP + DUDP <=> ADP + DUTP | cytosol | 2.7.4.6 | WP_020370838.1 | -
NDPK7: Nucleoside-diphosphate kinase (ATP:dCDP) | ATP + DCDP <=> ADP + DCTP | cytosol | 2.7.4.6 | WP_020370838.1 | -
NTPP3: Nucleoside triphosphate pyrophosphorylase (dctp) | DCTP + H2O => DCMP + H+ + Diphosphate | cytosol | 3.6.1.65 | WP_020370013.1 | -
CYTK2: Cytidylate kinase (dCMP) | ATP + DCMP <=> ADP + DCDP | cytosol | 2.7.4.25 | WP_020370894.1 | -
NTD3: 5'-nucleotidase (dCMP) | DCMP + H2O => Deoxycytidine + Phosphate | cytosol | 3.1.3.89 | WP_020370144.1 | -
RNDR3: Ribonucleoside-diphosphate reductase (CDP) | CDP + Reduced thioredoxin => DCDP + H2O + Oxidized thioredoxin | cytosol | 1.17.4.1 | WP_020370800.1 or (WP_020370483.1 and WP_020370484.1) | -
GTPHs: GTP amine hydrolysis (spontaneous) | GTP + H+ + H2O => Ammonium + XTP | cytosol | - | none (spontaneous) | -
NTPP11: Nucleoside triphosphate pyrophosphorylase (xtp) | H2O + XTP => H+ + Diphosphate + Xanthosine 5'-phosphate | cytosol | 3.6.1.66 | WP_020370692.1 | -
NTD10: 5'-nucleotidase (XMP) | H2O + Xanthosine 5'-phosphate => Phosphate + Xanthosine | cytosol | 3.1.3.5 | WP_020370144.1 | -
PUNP7: Purine-nucleoside phosphorylase (Xanthosine) | Phosphate + Xanthosine <=> Alpha-D-Ribose 1-phosphate + Xanthine | cytosol | 2.4.2.1 | - | -
XPPT: Xanthine phosphoribosyltransferase | 5-Phospho-alpha-D-ribose 1-diphosphate + Xanthine => Diphosphate + Xanthosine 5'-phosphate | cytosol | 2.4.2.8 | WP_020370872.1 | -
GUAPRT: Guanine phosphoribosyltransferase | Guanine + 5-Phospho-alpha-D-ribose 1-diphosphate => GMP + Diphosphate | cytosol | 2.4.2.8 | WP_020370872.1 | -
GK1: Guanylate kinase (GMP:ATP) | ATP + GMP <=> ADP + GDP | cytosol | 2.7.4.8 | WP_020370252.1 | -
NTD9: 5'-nucleotidase (GMP) | GMP + H2O => Guanosine + Phosphate | cytosol | 3.1.3.5 | WP_020370144.1 | -
GSNK: Guanosine kinase | ATP + Guanosine => ADP + GMP + H+ | cytosol | 2.7.1.73 | - | -
NDPK1: Nucleoside-diphosphate kinase (ATP:GDP) | ATP + GDP <=> ADP + GTP | cytosol | 2.7.4.6 | WP_020370838.1 | -
NDPK2: Nucleoside-diphosphate kinase (ATP:UDP) | ATP + UDP <=> ADP + UTP | cytosol | 2.7.4.6 | WP_020370838.1 | -
NTPP8: Nucleoside triphosphate pyrophosphorylase (utp) | H2O + UTP => H+ + Diphosphate + UMP | cytosol | 3.6.1.8 | WP_020370013.1 | -
RNTR4: Ribonucleoside triphosphate reductase  UTP | Reduced thioredoxin + UTP => DUTP + H2O + Oxidized thioredoxin | cytosol | 1.17.4.2 | WP_020370800.1 | -
NNATr: Nicotinate-nucleotide adenylyltransferase | ATP + H+ + Nicotinate D-ribonucleotide <=> Deamino-NAD+ + Diphosphate | cytosol | 2.7.7.18 | - | -
NTD4: 5'-nucleotidase (CMP) | CMP + H2O => Cytidine + Phosphate | cytosol | 3.1.3.91 | WP_020370144.1 | -
CYTDK1: ATP:cytidine 5'-phosphotransferase | ATP + Cytidine => ADP + CMP + H+ | cytosol | 2.7.1.48 | - | -
NTD7: 5'-nucleotidase (AMP) | AMP + H2O => Adenosine + Phosphate | cytosol | 3.1.3.5 | WP_020370144.1 | -
NTPP2: Nucleoside triphosphate pyrophosphorylase (gtp) | GTP + H2O => GMP + H+ + Diphosphate | cytosol | 3.6.1.8 | WP_020370013.1 | -
NTPP6: Nucleoside triphosphate pyrophosphorylase (atp) | ATP + H2O => AMP + H+ + Diphosphate | cytosol | 3.6.1.8 | WP_020370013.1 | -
RNDR1: Ribonucleoside-diphosphate reductase (ADP) | ADP + Reduced thioredoxin => DADP + H2O + Oxidized thioredoxin | cytosol | 1.17.4.1 | WP_020370800.1 or (WP_020370483.1 and WP_020370484.1) | -
DADK: Deoxyadenylate kinase | ATP + DAMP <=> ADP + DADP | cytosol | 2.7.4.3 | WP_020370158.1 | -
NDPK8: Nucleoside-diphosphate kinase (ATP:dADP) | ATP + DADP <=> ADP + DATP | cytosol | 2.7.4.6 | WP_020370838.1 | -
DATPHs: DATP amine hydrolysis (spontaneous) | DATP + H+ + H2O => DITP + Ammonium | cytosol | - | none (spontaneous) | -
NTPP10: Nucleoside triphosphate pyrophosphorylase (ditp) | DITP + H2O => DIMP + H+ + Diphosphate | cytosol | 3.6.1.66 | WP_020370013.1 or WP_020370692.1 | -
NTD12: 5'-nucleotidase (dIMP) | DIMP + H2O => Deoxyinosine + Phosphate | cytosol | - | WP_020370144.1 | -
NTPP5: Nucleoside triphosphate pyrophosphorylase (datp) | DATP + H2O => DAMP + H+ + Diphosphate | cytosol | 3.6.1.19 | WP_020370013.1 | -
RNDR2: Ribonucleoside-diphosphate reductase (GDP) | GDP + Reduced thioredoxin => DGDP + H2O + Oxidized thioredoxin | cytosol | 1.17.4.1 | WP_020370800.1 or (WP_020370483.1 and WP_020370484.1) | -
DGK1: Deoxyguanylate kinase (dGMP:ATP) | ATP + DGMP <=> ADP + DGDP | cytosol | 2.7.4.8 | WP_020370252.1 | -
NDPK5: Nucleoside-diphosphate kinase (ATP:dGDP) | ATP + DGDP <=> ADP + DGTP | cytosol | 2.7.4.6 | WP_020370838.1 | -
NTPP1: Nucleoside triphosphate pyrophosphorylase (dgtp) | DGTP + H2O => DGMP + H+ + Diphosphate | cytosol | 3.6.1.19 | WP_020370013.1 | -
NTD8: 5'-nucleotidase (dGMP) | DGMP + H2O => Deoxyguanosine + Phosphate | cytosol | 3.1.3.89 | WP_020370144.1 | -
RNDR4: Ribonucleoside-diphosphate reductase (UDP) | Reduced thioredoxin + UDP => DUDP + H2O + Oxidized thioredoxin | cytosol | 1.17.4.1 | WP_020370800.1 or (WP_020370483.1 and WP_020370484.1) | -
RNTR1: Ribonucleoside triphosphate reductase  ATP | ATP + Reduced thioredoxin => DATP + H2O + Oxidized thioredoxin | cytosol | 1.17.4.2 | WP_020370800.1 | -
RNTR2: Ribonucleoside triphosphate reductase  GTP | GTP + Reduced thioredoxin => DGTP + H2O + Oxidized thioredoxin | cytosol | 1.17.4.2 | WP_020370800.1 | -